A KEGG organism pathway
Organism: Sphaerochaeta associata (Prokaryotes > Bacteria > Spirochaetota > Sphaerochaeta)
Projected from a reference pathway through KEGG orthologs, so not all of it need apply to this organism.

Interactions and regulation (reference wiring, genes placed by orthology)
* Orthophosphate is linked to the complex of pstB + pstA + pstC + MUG09_09415 [pstS] (relation type not given).
* Orthophosphoric monoester is linked to the complex of phnC + phnE + phnD (relation type not given).
* Alkanesulfonate is linked to MUG09_03380 [ssuB]/MUG09_13885 [ssuB] (relation type not given).
* L-Aspartate/L-Glutamate/L-Glutamine is linked to the complex of MUG09_03510 [peb1A] + MUG09_03500 [peb1B]/MUG09_03505 [peb1B] + MUG09_03515 [peb1C] (relation type not given).
* Spermidine/Putrescine is linked to the complex of MUG09_09620 [potA] + MUG09_09625 [potB] + MUG09_09630 [potC] + MUG09_03770 [potD]/MUG09_09635 [potD] (relation type not given).
* Thiamine is linked to the complex of MUG09_10255 [thiQ] + MUG09_10250 [thiP] + MUG09_10245 [thiB] (relation type not given).
* Fe3+ is linked to the complex of MUG09_02255 [afuC] group (MUG09_02255 [afuC], MUG09_05830 [afuC], MUG09_07370 [afuC], MUG09_09130 [afuC], MUG09_11360 [afuC], MUG09_14290 [afuC], MUG09_16275 [afuC]) + MUG09_02260 [afuB] group (MUG09_02260 [afuB], MUG09_02720 [afuB], MUG09_05835 [afuB], MUG09_07365 [afuB], MUG09_09135 [afuB], MUG09_13110 [afuB], MUG09_14285 [afuB], MUG09_16270 [afuB]) + MUG09_02250 [afuA] group (MUG09_02250 [afuA], MUG09_02715 [afuA], MUG09_05825 [afuA], MUG09_07360 [afuA], MUG09_09140 [afuA], MUG09_13100 [afuA], MUG09_14265 [afuA], MUG09_14295 [afuA], MUG09_16265 [afuA]) (relation type not given).
* Lipoprotein is linked to the complex of MUG09_07495 [lolD] + MUG09_07490 [lolC_E_F]/MUG09_07500 [lolC_E_F] (relation type not given).
* Lipopolysaccharide is linked to the complex of lptB + MUG09_07715 [lptG] + MUG09_07720 [lptF] (relation type not given).
* Maltose/Maltodextrin is linked to ugpC group (ugpC, MUG09_12845 [msmX], MUG09_12850 [msmX], MUG09_13105 [msmX]) (relation type not given).
* Betaine/Choline/L-Proline is linked to the complex of MUG09_03795 [opuA]/MUG09_10110 [opuA] + MUG09_03785 [opuBD]/MUG09_03790 [opuBD] + MUG09_03780 [opuC]/MUG09_10115 [opuC] (relation type not given).
* Galactose oligosaccharide/Cyclomaltodextrin/Maltodextrin is linked to ugpC group (relation type not given).
* L-Lysine is linked to the complex of MUG09_14690 [lysY] + MUG09_14685 [lysX2] + MUG09_14680 [lysX1] (relation type not given).
* L-Valine/L-Leucine/L-Isoleucine is linked to the complex of MUG09_03610 [livF]/MUG09_11625 [livF] + MUG09_03605 [livG]/MUG09_11630 [livG] + MUG09_03600 [livM]/MUG09_11635 [livM] + MUG09_03595 [livH]/MUG09_11640 [livH] + MUG09_03590 [livK]/MUG09_11645 [livK] (relation type not given).
* Melibiose/Raffinose/Isomaltotriose is linked to the complex of ugpC group + MUG09_00650 [msmG] group (MUG09_00650 [msmG], MUG09_01230 [msmG], MUG09_02560 [msmG], MUG09_02910 [msmG], MUG09_03020 [msmG], MUG09_09815 [msmG], MUG09_13465 [msmG]) + MUG09_00645 [msmF] group (MUG09_00645 [msmF], MUG09_01235 [msmF], MUG09_02565 [msmF], MUG09_02990 [msmF], MUG09_03025 [msmF], MUG09_09820 [msmF]) + MUG09_00640 [msmE] group (MUG09_00640 [msmE], MUG09_01240 [msmE], MUG09_02570 [msmE], MUG09_02985 [msmE], MUG09_03030 [msmE], MUG09_09810 [msmE], MUG09_13455 [msmE]) (relation type not given).
* Lactose/L-Arabinose is linked to the complex of MUG09_05665 [lacG] + MUG09_05660 [lacF] + MUG09_05655 [lacE] (relation type not given).
* Mannitol/D-Sorbitol is linked to ugpC group (relation type not given).
* D-Methionine is linked to the complex of MUG09_15390 [metN] + MUG09_15385 [metI] + MUG09_15380 [metQ] (relation type not given).
* Sucrose/Maltose/alpha,alpha-Trehalose is linked to ugpC group (relation type not given).
* Pectate/D-Galacturonate is linked to the complex of MUG09_14080 [togN] + MUG09_14085 [togM] + MUG09_14090 [togB] (relation type not given).
* Digalacturonate is linked to the complex of MUG09_02190 [aguG]/MUG09_02760 [aguG] + MUG09_02195 [aguF] + MUG09_02200 [aguE]/MUG09_02750 [aguE] (relation type not given).
* Aldotetraouronic acid is linked to the complex of MUG09_02225 [lplC] group (MUG09_02225 [lplC], MUG09_05725 [lplC], MUG09_13750 [lplC], MUG09_16070 [lplC]) + MUG09_00365 [lplB] group (MUG09_00365 [lplB], MUG09_01030 [lplB], MUG09_02220 [lplB], MUG09_02915 [lplB], MUG09_05720 [lplB], MUG09_13755 [lplB], MUG09_13940 [lplB], MUG09_16075 [lplB]) + MUG09_02230 [lplA] group (MUG09_02230 [lplA], MUG09_02905 [lplA], MUG09_05715 [lplA], MUG09_12965 [lplA], MUG09_13725 [lplA], MUG09_16065 [lplA]) (relation type not given).
* Oligopeptide is linked to the complex of MUG09_12160 [oppF] + MUG09_12155 [oppD] + MUG09_12150 [oppC] + oppB + MUG09_12170 [oppA] (relation type not given).
* alpha,alpha-Trehalose/Maltose is linked to MUG09_16210 [thuE] (relation type not given).
* Cellobiose is linked to the complex of ugpC group + MUG09_11950 [cebG] + MUG09_04440 [cebF]/MUG09_11955 [cebF] + MUG09_11960 [cebE] (relation type not given).
* alpha-1,5-L-Arabinobiose/alpha-1,5-L-Arabinotriose/alpha-1,5-L-Arabinotetraose is linked to ugpC group (relation type not given).
* Chitobiose is linked to ugpC group (relation type not given).
* D-Glucose/D-Mannose is linked to ugpC group (relation type not given).
* Adenosine/Inosine/Uridine is linked to the complex of MUG09_01910 [bmpA] group (MUG09_01910 [bmpA], MUG09_02490 [bmpA], MUG09_03200 [bmpA], MUG09_05285 [bmpA], MUG09_08510 [bmpA], MUG09_10750 [bmpA], MUG09_16055 [bmpA]) + MUG09_01895 [nupC] group (MUG09_01895 [nupC], MUG09_02505 [nupC], MUG09_03185 [nupC], MUG09_05300 [nupC], MUG09_08525 [nupC], MUG09_10765 [nupC], MUG09_16040 [nupC]) + MUG09_01905 [nupA] group (MUG09_01905 [nupA], MUG09_02495 [nupA], MUG09_03195 [nupA], MUG09_05290 [nupA], MUG09_08515 [nupA], MUG09_10755 [nupA], MUG09_16050 [nupA]) + MUG09_01900 [nupB] group (MUG09_01900 [nupB], MUG09_02500 [nupB], MUG09_03190 [nupB], MUG09_05295 [nupB], MUG09_08520 [nupB], MUG09_10760 [nupB], MUG09_16045 [nupB]) (relation type not given).
* Zinc cation is linked to the complex of MUG09_14820 [znuC]/MUG09_15825 [znuC] + MUG09_14815 [znuB]/MUG09_15830 [znuB] + MUG09_14825 [znuA]/MUG09_15835 [znuA] (relation type not given).
* Methyl beta-D-galactoside is linked to the complex of MUG09_00385 [mglA]/MUG09_12235 [mglA]/MUG09_14110 [mglA] + mglC/MUG09_12230 [mglC] + mglB/MUG09_12240 [mglB] (relation type not given).
* AI-2/D-Ribose/D-Xylose is linked to the complex of MUG09_02835 [rbsA] group (MUG09_02835 [rbsA], MUG09_02860 [rbsA], MUG09_05740 [rbsA], MUG09_08645 [rbsA], MUG09_13210 [rbsA]) + MUG09_02830 [rbsC] group (MUG09_02830 [rbsC], MUG09_02870 [rbsC], MUG09_05745 [rbsC], MUG09_08640 [rbsC], MUG09_08650 [rbsC], MUG09_13215 [rbsC]) + MUG09_00400 [rbsB] group (MUG09_00400 [rbsB], MUG09_02825 [rbsB], MUG09_02875 [rbsB], MUG09_05735 [rbsB], MUG09_08655 [rbsB], MUG09_13220 [rbsB]) (relation type not given).
* D-Galactofuranose is linked to the complex of MUG09_12885 [ytfQ]/MUG09_12915 [ytfQ] + MUG09_12890 [ytfR] + MUG09_12895 [ytfT]/MUG09_12900 [ytfT] (relation type not given).
* Biotin is linked to the complex of MUG09_11840 [bioM] + MUG09_10625 [bioY] (relation type not given).
* D-Rhamnose is linked to the complex of MUG09_12300 [rhaT] + MUG09_12290 [rhaQ] + MUG09_12295 [rhaP] + rhaS (relation type not given).
* Erythritol is linked to MUG09_14120 [eryF] (relation type not given).
* Biotin is linked to the complex of MUG09_04840 [ecfT]/MUG09_11845 [ecfT] + MUG09_10625 [bioY] (relation type not given).
* sn-Glycerol 3-phosphate is linked to the complex of MUG09_04130 [ugpE] group (MUG09_04130 [ugpE], MUG09_07775 [ugpE], MUG09_07915 [ugpE], MUG09_13250 [ugpE]) + MUG09_04135 [ugpA] group (MUG09_04135 [ugpA], MUG09_07770 [ugpA], MUG09_07920 [ugpA], MUG09_13245 [ugpA]) + MUG09_04125 [ugpB]/MUG09_07780 [ugpB]/MUG09_13255 [ugpB] (relation type not given).

Genes
* MUG09_03380: ABC transporter ATP-binding protein [K15555; EC 7.6.2.14]
* MUG09_13885: ATP-binding cassette domain-containing protein [K15555; EC 7.6.2.14]
* MUG09_02250: extracellular solute-binding protein [K02012]
* MUG09_02715: ABC transporter substrate-binding protein [K02012]
* MUG09_05825: ABC transporter substrate-binding protein [K02012]
* MUG09_07360: extracellular solute-binding protein [K02012]
* MUG09_09140: ABC transporter substrate-binding protein [K02012]
* MUG09_13100: extracellular solute-binding protein [K02012]
* MUG09_14265: ABC transporter substrate-binding protein [K02012]
* MUG09_14295: ABC transporter substrate-binding protein [K02012]
* MUG09_16265: ABC transporter substrate-binding protein [K02012]
* MUG09_02260: iron ABC transporter permease [K02011]
* MUG09_02720: iron ABC transporter permease [K02011]
* MUG09_05835: iron ABC transporter permease [K02011]
* MUG09_07365: iron ABC transporter permease [K02011]
* MUG09_09135: iron ABC transporter permease [K02011]
* MUG09_13110: iron ABC transporter permease [K02011]
* MUG09_14285: iron ABC transporter permease [K02011]
* MUG09_16270: iron ABC transporter permease [K02011]
* MUG09_02255: ABC transporter ATP-binding protein [K02010; EC 7.2.2.7]
* MUG09_05830: ABC transporter ATP-binding protein [K02010; EC 7.2.2.7]
* MUG09_07370: ABC transporter ATP-binding protein [K02010; EC 7.2.2.7]
* MUG09_09130: ABC transporter ATP-binding protein [K02010; EC 7.2.2.7]
* MUG09_11360: ABC transporter ATP-binding protein [K02010; EC 7.2.2.7]
* MUG09_14290: ABC transporter ATP-binding protein [K02010; EC 7.2.2.7]
* MUG09_16275: ABC transporter ATP-binding protein [K02010; EC 7.2.2.7]
* MUG09_10245: thiamine ABC transporter substrate-binding protein [K02064]
* MUG09_10250: iron ABC transporter permease [K02063]
* MUG09_10255: ABC transporter ATP-binding protein [K02062; EC 7.6.2.15]
* MUG09_03770: extracellular solute-binding protein [K11069]
* MUG09_09635: extracellular solute-binding protein [K11069]
* MUG09_09630: ABC transporter permease [K11070]
* MUG09_09625: ABC transporter permease [K11071]
* MUG09_09620: ABC transporter ATP-binding protein [K11072; EC 7.6.2.11]
* MUG09_03780: glycine/betaine ABC transporter substrate-binding protein [K05845]
* MUG09_10115: hypothetical protein [K05845]
* MUG09_03785: ABC transporter permease [K05846]
* MUG09_03790: ABC transporter permease [K05846]
* MUG09_03795: ABC transporter ATP-binding protein [K05847; EC 7.6.2.9]
* MUG09_10110: ABC transporter ATP-binding protein [K05847; EC 7.6.2.9]
* ugpC (MUG09_04890): sn-glycerol-3-phosphate ABC transporter ATP-binding protein UgpC [K10112; EC 7.5.2.-]
* MUG09_12845: ABC transporter ATP-binding protein [K10112; EC 7.5.2.-]
* MUG09_12850: ABC transporter ATP-binding protein [K10112; EC 7.5.2.-]
* MUG09_13105: ABC transporter ATP-binding protein [K10112; EC 7.5.2.-]
* MUG09_00640: extracellular solute-binding protein [K10117]
* MUG09_01240: extracellular solute-binding protein [K10117]
* MUG09_02570: ABC transporter substrate-binding protein [K10117]
* MUG09_02985: sugar ABC transporter substrate-binding protein [K10117]
* MUG09_03030: ABC transporter substrate-binding protein [K10117]
* MUG09_09810: ABC transporter substrate-binding protein [K10117]
* MUG09_13455: ABC transporter substrate-binding protein [K10117]
* MUG09_00645: sugar ABC transporter permease [K10118]
* MUG09_01235: sugar ABC transporter permease [K10118]
* MUG09_02565: sugar ABC transporter permease [K10118]
* MUG09_02990: sugar ABC transporter permease [K10118]
* MUG09_03025: sugar ABC transporter permease [K10118]
* MUG09_09820: sugar ABC transporter permease [K10118]
* MUG09_00650: carbohydrate ABC transporter permease [K10119]
* MUG09_01230: carbohydrate ABC transporter permease [K10119]
* MUG09_02560: carbohydrate ABC transporter permease [K10119]
* MUG09_02910: carbohydrate ABC transporter permease [K10119]
* MUG09_03020: carbohydrate ABC transporter permease [K10119]
* MUG09_09815: carbohydrate ABC transporter permease [K10119]
* MUG09_13465: carbohydrate ABC transporter permease [K10119]
* MUG09_05655: extracellular solute-binding protein [K10188]
* MUG09_05660: sugar ABC transporter permease [K10189]
* MUG09_05665: carbohydrate ABC transporter permease [K10190]
* MUG09_14090: ABC transporter substrate-binding protein [K10192]
* MUG09_14085: sugar ABC transporter permease [K10193]
* MUG09_14080: carbohydrate ABC transporter permease [K10194]
* MUG09_02200: sugar ABC transporter substrate-binding protein [K17241]
* MUG09_02750: sugar ABC transporter substrate-binding protein [K17241]
* MUG09_02195: sugar ABC transporter permease [K17242]
* MUG09_02190: carbohydrate ABC transporter permease [K17243]
* MUG09_02760: carbohydrate ABC transporter permease [K17243]
* MUG09_02230: ABC transporter substrate-binding protein [K17318]
* MUG09_02905: extracellular solute-binding protein [K17318]
* MUG09_05715: extracellular solute-binding protein [K17318]
* MUG09_12965: extracellular solute-binding protein [K17318]
* MUG09_13725: extracellular solute-binding protein [K17318]
* MUG09_16065: extracellular solute-binding protein [K17318]
* MUG09_00365: ABC transporter permease subunit [K17319]
* MUG09_01030: ABC transporter permease subunit [K17319]
* MUG09_02220: ABC transporter permease subunit [K17319]
* MUG09_02915: ABC transporter permease subunit [K17319]
* MUG09_05720: ABC transporter permease subunit [K17319]
* MUG09_13755: ABC transporter permease subunit [K17319]
* MUG09_13940: ABC transporter permease subunit [K17319]
* MUG09_16075: ABC transporter permease subunit [K17319]
* MUG09_02225: carbohydrate ABC transporter permease [K17320]
* MUG09_05725: carbohydrate ABC transporter permease [K17320]
* MUG09_13750: carbohydrate ABC transporter permease [K17320]
* MUG09_16070: carbohydrate ABC transporter permease [K17320]
* MUG09_16210: sugar ABC transporter substrate-binding protein [K10236]
* MUG09_11960: ABC transporter substrate-binding protein [K10240]
* MUG09_04440: sugar ABC transporter permease [K10241]
* MUG09_11955: sugar ABC transporter permease [K10241]
* MUG09_11950: carbohydrate ABC transporter permease [K10242]
* MUG09_04875: sugar-binding protein [K10546]
* MUG09_10555: sugar-binding protein [K10546]
* MUG09_14115: substrate-binding domain-containing protein [K10546]
* MUG09_04885: sugar ABC transporter permease [K10547]
* MUG09_10565: sugar ABC transporter permease [K10547]
* MUG09_04880: ATP-binding cassette domain-containing protein [K10548; EC 7.5.2.-]
* MUG09_10560: sugar ABC transporter ATP-binding protein [K10548; EC 7.5.2.-]
* MUG09_01910: BMP family ABC transporter substrate-binding protein [K07335]
* MUG09_02490: BMP family protein [K07335]
* MUG09_03200: BMP family protein [K07335]
* MUG09_05285: BMP family ABC transporter substrate-binding protein [K07335]
* MUG09_08510: BMP family ABC transporter substrate-binding protein [K07335]
* MUG09_10750: BMP family ABC transporter substrate-binding protein [K07335]
* MUG09_16055: BMP family ABC transporter substrate-binding protein [K07335]
* MUG09_01900: ABC transporter permease [K23535]
* MUG09_02500: ABC transporter permease [K23535]
* MUG09_03190: ABC transporter permease [K23535]
* MUG09_05295: ABC transporter permease [K23535]
* MUG09_08520: ABC transporter permease [K23535]
* MUG09_10760: ABC transporter permease [K23535]
* MUG09_16045: ABC transporter permease [K23535]
* MUG09_01895: ABC transporter permease [K23536]
* MUG09_02505: ABC transporter permease [K23536]
* MUG09_03185: ABC transporter permease [K23536]
* MUG09_05300: ABC transporter permease [K23536]
* MUG09_08525: ABC transporter permease [K23536]
* MUG09_10765: ABC transporter permease [K23536]
* MUG09_16040: ABC transporter permease [K23536]
* MUG09_01905: ABC transporter ATP-binding protein [K23537]
* MUG09_02495: ABC transporter ATP-binding protein [K23537]
* MUG09_03195: ABC transporter ATP-binding protein [K23537]
* MUG09_05290: ABC transporter ATP-binding protein [K23537]
* MUG09_08515: ABC transporter ATP-binding protein [K23537]
* MUG09_10755: ABC transporter ATP-binding protein [K23537]
* MUG09_16050: ABC transporter ATP-binding protein [K23537]
* MUG09_00400: substrate-binding domain-containing protein [K10439]
* MUG09_02825: substrate-binding domain-containing protein [K10439]
* MUG09_02875: sugar ABC transporter substrate-binding protein [K10439]
* MUG09_05735: substrate-binding domain-containing protein [K10439]
* MUG09_08655: sugar ABC transporter substrate-binding protein [K10439]
* MUG09_13220: ABC transporter substrate-binding protein [K10439]
* MUG09_02830: ABC transporter permease [K10440]
* MUG09_02870: ABC transporter permease [K10440]
* MUG09_05745: ABC transporter permease [K10440]
* MUG09_08640: ABC transporter permease [K10440]
* MUG09_08650: ABC transporter permease [K10440]
* MUG09_13215: ABC transporter permease [K10440]
* MUG09_02835: sugar ABC transporter ATP-binding protein [K10441; EC 7.5.2.7]
* MUG09_02860: sugar ABC transporter ATP-binding protein [K10441; EC 7.5.2.7]
* MUG09_05740: sugar ABC transporter ATP-binding protein [K10441; EC 7.5.2.7]
* MUG09_08645: sugar ABC transporter ATP-binding protein [K10441; EC 7.5.2.7]
* MUG09_13210: sugar ABC transporter ATP-binding protein [K10441; EC 7.5.2.7]
* MUG09_12885: substrate-binding domain-containing protein [K23508]
* MUG09_12915: ABC transporter substrate-binding protein [K23508]
* MUG09_12895: ABC transporter permease [K23509]
* MUG09_12900: sugar ABC transporter permease YjfF [K23509]
* MUG09_12890: sugar ABC transporter ATP-binding protein [K10820; EC 7.5.2.9]
* mglB (MUG09_00380): galactose/glucose ABC transporter substrate-binding protein MglB [K10540]
* MUG09_12240: substrate-binding domain-containing protein [K10540]
* mglC (MUG09_00390): galactose/methyl galactoside ABC transporter permease MglC [K10541]
* MUG09_12230: ABC transporter permease [K10541]
* MUG09_00385: sugar ABC transporter ATP-binding protein [K10542; EC 7.5.2.11]
* MUG09_12235: sugar ABC transporter ATP-binding protein [K10542; EC 7.5.2.11]
* MUG09_14110: ATP-binding cassette domain-containing protein [K10542; EC 7.5.2.11]
* rhaS (MUG09_12305): rhamnose ABC transporter substrate-binding protein [K10559]
* MUG09_12295: ABC transporter permease [K10560]
* MUG09_12290: ABC transporter permease [K10561]
* MUG09_12300: sugar ABC transporter ATP-binding protein [K10562; EC 7.5.2.-]
* MUG09_14120: ABC transporter permease [K17203]
* MUG09_04125: ABC transporter substrate-binding protein [K05813]
* MUG09_07780: ABC transporter substrate-binding protein [K05813]
* MUG09_13255: ABC transporter substrate-binding protein [K05813]
* MUG09_04135: sugar ABC transporter permease [K05814]
* MUG09_07770: sugar ABC transporter permease [K05814]
* MUG09_07920: sugar ABC transporter permease [K05814]
* MUG09_13245: sugar ABC transporter permease [K05814]
* MUG09_04130: carbohydrate ABC transporter permease [K05815]
* MUG09_07775: carbohydrate ABC transporter permease [K05815]
* MUG09_07915: carbohydrate ABC transporter permease [K05815]
* MUG09_13250: carbohydrate ABC transporter permease [K05815]
* MUG09_09415: PstS family phosphate ABC transporter substrate-binding protein [K02040]
* pstC (MUG09_09410): phosphate ABC transporter permease subunit PstC [K02037]
* pstA (MUG09_09405): phosphate ABC transporter permease PstA [K02038]
* pstB (MUG09_09400): phosphate ABC transporter ATP-binding protein PstB [K02036; EC 7.3.2.1]
* phnD (MUG09_01955): phosphate/phosphite/phosphonate ABC transporter substrate-binding protein [K02044]
* phnE (MUG09_01945): phosphonate ABC transporter, permease protein PhnE [K02042]
* phnE (MUG09_01950): phosphonate ABC transporter, permease protein PhnE [K02042]
* phnC (MUG09_01940): phosphonate ABC transporter ATP-binding protein [K02041; EC 7.3.2.2]
* MUG09_03510: transporter substrate-binding domain-containing protein [K10039]
* MUG09_03500: amino acid ABC transporter permease [K10040]
* MUG09_03505: amino acid ABC transporter permease [K10040]
* MUG09_03515: amino acid ABC transporter ATP-binding protein [K10041; EC 7.4.2.1]
* MUG09_14680: transporter substrate-binding domain-containing protein [K17073]
* MUG09_14685: amino acid ABC transporter permease [K17074]
* MUG09_14690: amino acid ABC transporter ATP-binding protein [K17076]
* MUG09_03590: ABC transporter substrate-binding protein [K01999]
* MUG09_11645: ABC transporter substrate-binding protein [K01999]
* MUG09_03595: branched-chain amino acid ABC transporter permease [K01997]
* MUG09_11640: branched-chain amino acid ABC transporter permease [K01997]
* MUG09_03600: branched-chain amino acid ABC transporter permease [K01998]
* MUG09_11635: branched-chain amino acid ABC transporter permease [K01998]
* MUG09_03605: ABC transporter ATP-binding protein [K01995]
* MUG09_11630: ABC transporter ATP-binding protein [K01995]
* MUG09_03610: ABC transporter ATP-binding protein [K01996]
* MUG09_11625: ABC transporter ATP-binding protein [K01996]
* MUG09_15380: MetQ/NlpA family ABC transporter substrate-binding protein [K02073]
* MUG09_15385: ABC transporter permease [K02072]
* MUG09_15390: methionine ABC transporter ATP-binding protein [K02071]
* MUG09_12170: peptide ABC transporter substrate-binding protein [K15580]
* oppB (MUG09_12145): oligopeptide ABC transporter permease OppB [K15581]
* MUG09_12150: ABC transporter permease [K15582]
* MUG09_12155: ABC transporter ATP-binding protein [K15583]
* MUG09_12160: ATP-binding cassette domain-containing protein [K10823]
* MUG09_14825: zinc ABC transporter substrate-binding protein [K09815]
* MUG09_15835: ABC transporter substrate-binding protein [K09815]
* MUG09_14815: metal ABC transporter permease [K09816]
* MUG09_15830: metal ABC transporter permease [K09816]
* MUG09_14820: ABC transporter ATP-binding protein [K09817; EC 7.2.2.20]
* MUG09_15825: DUF1893 domain-containing protein [K09817; EC 7.2.2.20]
* MUG09_10625: biotin transporter BioY [K03523]
* MUG09_11840: energy-coupling factor ABC transporter ATP-binding protein [K16784; EC 7.6.2.-]
* MUG09_04840: energy-coupling factor transporter transmembrane protein EcfT [K16785]
* MUG09_11845: energy-coupling factor transporter transmembrane protein EcfT [K16785]
* MUG09_07490: FtsX-like permease family protein [K09808]
* MUG09_07500: FtsX-like permease family protein [K09808]
* MUG09_07495: ABC transporter ATP-binding protein [K09810; EC 7.6.2.-]
* MUG09_07720: LptF/LptG family permease [K07091]
* MUG09_07715: LptF/LptG family permease [K11720]
* lptB (MUG09_04545): LPS export ABC transporter ATP-binding protein [K06861; EC 7.5.2.5]
* MUG09_15545: ABC transporter ATP-binding protein/permease [K18887]
* MUG09_15550: ABC transporter ATP-binding protein/permease [K18888]

This pathway is ABC transporters - Sphaerochaeta associata.
KEGG pathway sass02010
Class: Environmental Information Processing > Membrane transport

The ATP-binding cassette (ABC) transporters form one of the largest known protein families, and are widespread in bacteria, archaea, and eukaryotes. They couple ATP hydrolysis to active transport of a wide variety of substrates such as ions, sugars, lipids, sterols, peptides, proteins, and drugs. The structure of a prokaryotic ABC transporter usually consists of three components; typically two integral membrane proteins each having six transmembrane segments, two peripheral proteins that bind and hydrolyze ATP, and a periplasmic (or lipoprotein) substrate-binding protein. Many of the genes for the three components form operons as in fact observed in many bacterial and archaeal genomes. On the other hand, in a typical eukaryotic ABC transporter, the membrane spanning protein and the ATP-binding protein are fused, forming a multi-domain protein with the membrane-spanning domain (MSD) and the nucleotide-binding domain (NBD).
